MapMan bin: Photosynthesis > calvin cycle > ribulose-1,5-bisphosphat carboxylase/oxygenase (RuBisCo) activity > RuBisCo assembly > assembly factor (BSD2)
Species: Pisum sativum
Database: MapMan bin assignment (PLAZA 5.0)
Identifier: 1.2.1.2.7
Parent bin: Photosynthesis > calvin cycle > ribulose-1,5-bisphosphat carboxylase/oxygenase (RuBisCo) activity > RuBisCo assembly

Genes assigned to this bin (2):
- Psat4g040120
- Psat0s2233g0360
